One subsystem of EMBL GEMs Mycobacterium triviale DSM 44153, a genome-scale metabolic model of Mycobacterium triviale DSM 44153: 4 reactions and 4 genes.
The model file names no subsystems; reactions are grouped by the subsystem or pathway that their identifiers have in BiGG, VMH, KEGG or MetaCyc, so a group may be only a fragment of its pathway.

- H2O + 2-Methylprop-2-enoyl-CoA => (S)-3-Hydroxyisobutyryl-CoA in the cytosol. 3-hydroxyacyl-CoA dehydratase (3-hydroxyisobutyryl-CoA) (mitochondria) (EC 4.2.1.17), no gene assigned.
- H2O + Trans-2-Methylbut-2-enoyl-CoA <=> (S)-3-Hydroxy-2-methylbutyryl-CoA in the cytosol. 2 Methylprop 2 enoyl CoA  2 Methylbut 2 enoyl CoA (EC 4.2.1.17), encoded by WP_085109471.1 or WP_085111243.1.
- NAD+ + (S)-3-Hydroxy-2-methylbutyryl-CoA <=> H+ + NADH + 2-Methyl-3-acetoacetyl-CoA in the cytosol. 3 hydroxyacyl CoA dehydrogenase  2 Methylacetoacetyl CoA (EC 1.1.1.35), no gene assigned.
- CoA + 2-Methyl-3-acetoacetyl-CoA => Acetyl-CoA + Propanoyl-CoA in the cytosol. 2-Methylacetyl-CoA thiolase (EC 2.3.1.9), encoded by WP_085108785.1 or WP_085109627.1.

Subsystem: Valine, leucine and isoleucine degradation